Organism: Pisum sativum
Source: MapMan bin assignment (PLAZA 5.0)

Genes assigned to this bin (3):
- Psat4g145680
- Psat6g000240
- Psat6g000320

MapMan bin: Phytohormone action > jasmonic acid > biosynthesis > OPC-8:CoA synthetase (ACS)
Identifier: 11.7.1.7
Parent bin: Phytohormone action > jasmonic acid > biosynthesis
